Purine nucleotide biosynthesis in Vibrio comitans NBRC 102076

Class: Purine metabolism. Proteins placed by automatic annotation (unreviewed entries).

Other members. Genes: purR (VCO01S_30630, A0A4Y3IT14)
